Inhibition of GNAQ-regulated signaling in uveal melanoma
Equus caballus pathway, WikiPathways WP5490
This pathway was inferred from Homo sapiens pathway WP5490.gpml (WP5490_r142101) with a 91.0% conversion rate.
Classified as: G protein mediated signaling pathway; uveal cancer; melanocyte

This pathway describes parallel and converging signaling pathways driven by GNAQ (Gαq) in uveal melanoma, and the inhibitory effects of darovasertib and FAKi (FAK inhibitor). Key points from Arang et al: Darovasertib is a dual inhibitor of PKC and PRK/PKN; downstream of mutant GNAQ darovasertib blocks ERK and diminishes FAK activity; Darovasertib and FAKi act synergistically in preclinical uveal melanoma models.

This pathway model was developed based on Figure 7 in Arang et al.

Steps of the pathway:
- GNAQ -> TRIO
- GNAQ -> (PLCB1, PLCB2, PLCB3, PLCB4)
- TRIO -> RHOA
- RHOA -> (PKN1, PKN2, PKN3)
- RHOA -> ROCK1
- (PKN1, PKN2, PKN3) -> PTK2 (dashed line)
- PTK2 -> (PIK3CA, PIK3CB, PIK3CD, PIK3R1, PIK3R2, PIK3R3)
- PTK2 -| LATS1:LATS2:BOLA3 complex
- PTK2 -> YAP1
- (PIK3CA, PIK3CB, PIK3CD, PIK3R1, PIK3R2, PIK3R3) -> (AKT1, AKT2, AKT3)
- (AKT1, AKT2, AKT3) -| TSC1:TSC2 complex
- TSC1:TSC2 complex -| MTOR
- MTOR -> Aberrant cell growth Survival Cancer [nucleus]
- LATS1:LATS2:BOLA3 complex -| YAP1
- YAP1 -> YAP1 [nucleus]
- ROCK1 -> PTK2 (dashed line)
- (PLCB1, PLCB2, PLCB3, PLCB4) -> DAG (dashed line)
- DAG -> PKC (dashed line)
- PKC -> MAPK1 (dashed line)
- MAPK1 -> Aberrant cell growth Survival Cancer [nucleus] (dashed line)
- (FAK inhibitor, Darovasertib) -> Cell death Tumor regression (dashed line)
- Darovasertib -| (PKN1, PKN2, PKN3)
- Darovasertib -| PKC
- FAK inhibitor -| PTK2
- (TEAD1, YAP1, TEAD2, TEAD3, TEAD4) drives transcription or translation of Aberrant cell growth Survival Cancer [nucleus] (dashed line)

Gene products (33): TEAD1, GNAQ, TSC1, YAP1, PTK2, MTOR, PIK3CA, TRIO, RHOA, PKN1, ROCK1, TEAD2, TEAD3, TEAD4, PLCB1, PLCB2, PLCB3, PLCB4, MAPK1, LATS1, LATS2, BOLA3, PKN2, PKN3, AKT1, AKT2, AKT3, TSC2, PIK3CB, PIK3CD, PIK3R1, PIK3R2, PIK3R3

Small molecules: FAK inhibitor, Darovasertib, DAG

Diagram labels: Melanocyte; Classical signaling pathway; Non-canonical signaling pathway; Hippo pathway
References:
- Arang N et al. (2023) High-throughput chemogenetic drug screening reveals PKC-RhoA/PKN as a targetable signaling vulnerability in GNAQ-driven uveal melanoma. Cell Rep Med. PMID 37858338